Vitamin digestion and absorption - Hemiscyllium ocellatum (epaulette shark)
KEGG pathway hoc04977
Organism: Hemiscyllium ocellatum (epaulette shark) (Eukaryotes > Animals > other Vertebrates > Cartilaginous fishes)
Projected from a reference pathway through KEGG orthologs, so not all of it need apply to this organism.
Class: Organismal Systems > Digestive system

## Interactions and regulation (reference wiring, genes placed by orthology)
* Key: -> activation, -| inhibition, => induced expression, =| repressed expression, --- binding, -+- dissociation, ..> indirect effect, -/- lost interaction, ... state change.
* cubn --- amn
* Cyanocobalamin/Methylcobalamin/Cobamide coenzyme --- the complex of 132833959 [CBLIF] + cubn
* 132833959 [CBLIF] --- Cyanocobalamin/Methylcobalamin/Cobamide coenzyme
* 132833959 [CBLIF] -+- Cyanocobalamin/Methylcobalamin/Cobamide coenzyme
* Cyanocobalamin/Methylcobalamin/Cobamide coenzyme --- mmachc
* 132827390 [TCN2] --- Cyanocobalamin/Methylcobalamin/Cobamide coenzyme
* Retinol --- 132821917 [RBP2]

## Genes
* 132820469: lecithin retinol acyltransferase-like [K00678; EC 2.3.1.135]
* 132816079: biotinidase-like [K01435; EC 3.5.1.12]
* 132816203: biotinidase-like [K01435; EC 3.5.1.12]
* abcc1 (132825313): multidrug resistance-associated protein 1 isoform X1 [K05665; EC 7.6.2.3]
* abcd4 (132818404): ATP-binding cassette sub-family D member 4 isoform X1 [K05678; EC 7.6.2.8]
* 132829523: apolipoprotein A-I [K08757]
* 132833962: apolipoprotein A-IV-like [K08760]
* scarb1 (132827266): scavenger receptor class B, member 1 [K13885]
* 132827435: scavenger receptor class B, member 1 [K13885]
* 132826166: inactive pancreatic lipase-related protein 1-like [K14073; EC 3.1.1.3]
* 132826489: pancreatic lipase-related protein 2-like [K14073; EC 3.1.1.3]
* slc5a6a (132821754): solute carrier family 5 (sodium-dependent multivitamin transporter), member 6 [K14386]
* apoba (132836040): apolipoprotein B [K14462]
* naalad2 (132816415): N-acetylated-alpha-linked acidic dipeptidase 2 [K14592; EC 3.4.17.21]
* slc19a1 (132817568): solute carrier family 19 (folate transporter), member 1 [K14609]
* slc23a1 (132823559): solute carrier family 23 (nucleobase transporter), member 1 [K14611]
* slc23a4 (132825067): solute carrier family 23 (nucleobase transporter), member 1 [K14611]
* zgc:174356 (132819360): MFS transporter, PCFT/HCP family, solute carrier family 46 (folate transporter), member 1 [K14613]
* slc46a1 (132830495): MFS transporter, PCFT/HCP family, solute carrier family 46 (folate transporter), member 1 [K14613]
* 132833959: cobalamin binding intrinsic factor-like [K14615]
* cubn (132816211): cubilin [K14616]
* lmbrd1 (132806963): LMBR1 domain-containing protein 1 [K14617]
* mmachc (132819116): cyanocobalamin reductase / alkylcobalamin dealkylase isoform X1 [K14618; EC 1.16.1.6, 2.5.1.151]
* 132827390: transcobalamin-2 [K14619]
* slc52a3-2a (132815885): riboflavin transporter 2 [K14620]
* slc52a3-1 (132822804): riboflavin transporter 2 [K14620]
* 132821917: retinol binding protein 2 [K14622]
* amn (132818202): protein amnionless [K18259]
